Protein lipoylation via exogenous pathway in Candida albicans WO-1

Class: Protein modification. Proteins placed by automatic annotation (unreviewed entries).

Sub-pathway: protein N(6)-(lipoyl)lysine from lipoate
Step 1 of 2: lipoate--protein ligase (EC 6.3.1.20). Genes: CAWG_05085 (C4YSL7)
  L-lysyl-[lipoyl-carrier protein] + (R)-lipoate + ATP = N(6)-[(R)-lipoyl]-L-lysyl-[lipoyl-carrier protein] + AMP + diphosphate + H(+) [RHEA:49288]
